AGORA2 Alistipes onderdonkii ERR2230089: Pyrimidine synthesis
Organism: Alistipes onderdonkii ERR2230089
23 reactions and 16 genes.

1. Carbamoyl-Phosphate Synthase (Glutamine-Hydrolysing) (CBPS), EC 6.3.5.5
   2 ATP + L-glutamine + H2O + Bicarbonate -> 2 ADP + Carbamoyl phosphate + L-glutamate + 2 H+ + phosphate  (cytosol)
   Genes: ERR2230089.contigs.RAST.CDS.2846 and ERR2230089.contigs.RAST.CDS.2847
   Rhea 18636; KEGG R00575; MetaNetX MNXR96485

2. aspartate carbamoyltransferase (ASPCT), EC 2.1.3.2
   L-aspartate + Carbamoyl phosphate -> N-Carbamoyl-L-aspartate + H+ + phosphate  (cytosol)
   Genes: ERR2230089.contigs.RAST.CDS.2854
   Rhea 20016; KEGG R01397; MetaNetX MNXR96080

3. Dihydroorotase (DHORTS), EC 3.5.2.3
   (S)-dihydroorotate + H2O <-> N-Carbamoyl-L-aspartate + H+  (cytosol)
   Genes: ERR2230089.contigs.RAST.CDS.2845
   Rhea 24299; KEGG R01993; MetaNetX MNXR97428

4. CTP Synthase (Glutamine) (CTPS2), EC 6.3.4.2
   ATP + L-glutamine + H2O + UTP -> ADP + CTP + L-glutamate + 2 H+ + phosphate  (cytosol)
   Genes: ERR2230089.contigs.RAST.CDS.1062
   Rhea 26429; KEGG R00573; MetaNetX MNXR96945

5. dihydoorotic acid dehydrogenase (quinone8) (DHORD2), EC 1.3.5.2
   (S)-dihydroorotate + Ubiquinone-8 -> Orotate + Ubiquinol-8  (cytosol)
   Genes: (ERR2230089.contigs.RAST.CDS.2849 and ERR2230089.contigs.RAST.CDS.2848) or ERR2230089.contigs.RAST.CDS.2686
   MetaNetX MNXR68704

6. Orotidine-5-phosphate pyrophosphate phosphoribosyltransferase (OROTPT), EC 2.4.2.10
   Orotate + 5-Phospho-alpha-D-ribose 1-diphosphate -> Orotidine 5-phosphate + Diphosphate  (cytosol)
   Genes: ERR2230089.contigs.RAST.CDS.2853
   MetaNetX MNXR69599

7. Orotidine-5-Phosphate Decarboxylase (OMPDC), EC 4.1.1.23
   H+ + Orotidine 5-phosphate -> CO2 + UMP  (cytosol)
   Genes: ERR2230089.contigs.RAST.CDS.2850
   Rhea 11599; KEGG R00965; MetaNetX MNXR102190

8. dihydroorotic acid (menaquinone-8) (DHORD5), EC 1.3.5.2
   (S)-dihydroorotate + Menaquinone 8 -> Menaquinol 8 + Orotate  (cytosol)
   Genes: (ERR2230089.contigs.RAST.CDS.2849 and ERR2230089.contigs.RAST.CDS.2848) or ERR2230089.contigs.RAST.CDS.2686
   MetaNetX MNXR26702

9. Uridine Kinase (ATP:Uridine) (URIK1), EC 2.7.1.213, 2.7.1.48
   ATP + Uridine -> ADP + H+ + UMP  (cytosol)
   Genes: ERR2230089.contigs.RAST.CDS.1958 or ERR2230089.contigs.RAST.CDS.2493
   KEGG R00964; MetaNetX MNXR105162

10. cytidine kinase (dCTP:Cytidine) (URIK10), EC 2.7.1.48
   Cytidine + dCTP -> CMP + dCDP + H+  (cytosol)
   Genes: ERR2230089.contigs.RAST.CDS.1958
   MetaNetX MNXR73903

11. cytidine kinase (dUTP:Cytidine) (URIK11), EC 2.7.1.48
   Cytidine + dUTP -> CMP + dUDP + H+  (cytosol)
   Genes: ERR2230089.contigs.RAST.CDS.1958
   MetaNetX MNXR73904

12. cytidine kinase (dATP:Cytidine) (URIK12), EC 2.7.1.48
   Cytidine + dATP -> CMP + dADP + H+  (cytosol)
   Genes: ERR2230089.contigs.RAST.CDS.1958
   MetaNetX MNXR59265

13. cytidine kinase (dGTP:Cytidine) (URIK13), EC 2.7.1.48
   Cytidine + dGTP -> CMP + dGDP + H+  (cytosol)
   Genes: ERR2230089.contigs.RAST.CDS.1958
   MetaNetX MNXR73843

14. cytidine kinase (dTTP:Cytidine) (URIK14), EC 2.7.1.48
   Cytidine + dTTP -> CMP + dTDP + H+  (cytosol)
   Genes: ERR2230089.contigs.RAST.CDS.1958
   MetaNetX MNXR73844

15. uridine kinase (GTP:Uridine) (URIK2), EC 2.7.1.48
   GTP + Uridine -> GDP + H+ + UMP  (cytosol)
   Genes: ERR2230089.contigs.RAST.CDS.1958 or ERR2230089.contigs.RAST.CDS.2493
   KEGG R00968; MetaNetX MNXR105163

16. uridine kinase (ITP:Uridine) (URIK3), EC 2.7.1.48
   ITP(3-) + Uridine -> H+ + IDP(3-) + UMP  (cytosol)
   Genes: ERR2230089.contigs.RAST.CDS.1958 or ERR2230089.contigs.RAST.CDS.2493
   KEGG R00970; MetaNetX MNXR105164

17. uridine kinase (UTP:Uridine) (URIK4), EC 2.7.1.48
   Uridine + UTP -> H+ + UDP + UMP  (cytosol)
   Genes: ERR2230089.contigs.RAST.CDS.1958
   MetaNetX MNXR73712

18. uridine kinase (dCTP:Uridine) (URIK5), EC 2.7.1.48
   dCTP + Uridine -> dCDP + H+ + UMP  (cytosol)
   Genes: ERR2230089.contigs.RAST.CDS.1958
   MetaNetX MNXR73895

19. uridine kinase (dUTP:Uridine) (URIK6), EC 2.7.1.48
   dUTP + Uridine -> dUDP + H+ + UMP  (cytosol)
   Genes: ERR2230089.contigs.RAST.CDS.1958
   MetaNetX MNXR73896

20. uridine kinase (dATP:Uridine) (URIK7), EC 2.7.1.48
   dATP + Uridine -> dADP + H+ + UMP  (cytosol)
   Genes: ERR2230089.contigs.RAST.CDS.1958
   MetaNetX MNXR59266

21. uridine kinase (dGTP:Uridine) (URIK8), EC 2.7.1.48
   dGTP + Uridine -> dGDP + H+ + UMP  (cytosol)
   Genes: ERR2230089.contigs.RAST.CDS.1958
   MetaNetX MNXR73814

22. uridine kinase (dTTP:Uridine) (URIK9), EC 2.7.1.48
   dTTP + Uridine -> dTDP + H+ + UMP  (cytosol)
   Genes: ERR2230089.contigs.RAST.CDS.1958
   MetaNetX MNXR73845

23. yUMP synthetase (YUMPS), EC 4.2.1.70
   alpha-D-Ribose 5-phosphate + uracil <-> H2O + Pseudouridine 5-phosphate  (cytosol)
   Genes: (ERR2230089.contigs.RAST.CDS.1747 and ERR2230089.contigs.RAST.CDS.2176) or (unknown gene and ERR2230089.contigs.RAST.CDS.430 and ERR2230089.contigs.RAST.CDS.591 and unknown genes
   MetaNetX MNXR70083

Genes: ERR2230089.contigs.RAST.CDS.2854, ERR2230089.contigs.RAST.CDS.2846, ERR2230089.contigs.RAST.CDS.2847, ERR2230089.contigs.RAST.CDS.1062, ERR2230089.contigs.RAST.CDS.2849, ERR2230089.contigs.RAST.CDS.2848, ERR2230089.contigs.RAST.CDS.2686, ERR2230089.contigs.RAST.CDS.2845, ERR2230089.contigs.RAST.CDS.2850, ERR2230089.contigs.RAST.CDS.2853, ERR2230089.contigs.RAST.CDS.1958, ERR2230089.contigs.RAST.CDS.2493, ERR2230089.contigs.RAST.CDS.1747, ERR2230089.contigs.RAST.CDS.2176, ERR2230089.contigs.RAST.CDS.430, ERR2230089.contigs.RAST.CDS.591